Organism: Fukomys damarensis. Proteins placed by automatic annotation (unreviewed entries).

Sub-pathway: (S)-3-hydroxy-3-methylglutaryl-CoA from 3-isovaleryl-CoA
Step 1 of 3: isovaleryl-CoA dehydrogenase (EC 1.3.8.4); short-chain acyl-CoA dehydrogenase (EC 1.3.8.1). Genes: H920_05549 (A0A091DR28)
  3-methylbutanoyl-CoA + oxidized [electron-transfer flavoprotein] + H(+) = 3-methylbut-2-enoyl-CoA + reduced [electron-transfer flavoprotein] [RHEA:12276]
  pentanoyl-CoA + oxidized [electron-transfer flavoprotein] + H(+) = (2E)-pentenoyl-CoA + reduced [electron-transfer flavoprotein] [RHEA:43456]
  butanoyl-CoA + oxidized [electron-transfer flavoprotein] + H(+) = (2E)-butenoyl-CoA + reduced [electron-transfer flavoprotein] [RHEA:24004]
  hexanoyl-CoA + oxidized [electron-transfer flavoprotein] + H(+) = (2E)-hexenoyl-CoA + reduced [electron-transfer flavoprotein] [RHEA:43464]
Step 2 of 3: methylcrotonoyl-CoA carboxylase (EC 6.4.1.4). Genes: H920_10878 (A0A091D6N8)
  3-methylbut-2-enoyl-CoA + hydrogencarbonate + ATP = 3-methyl-(2E)-glutaconyl-CoA + ADP + phosphate + H(+) [RHEA:13589]

Pathway: L-leucine degradation (amino-acid degradation) in Fukomys damarensis.
